16bestgem Undaria pinnatifida: pyrimidine deoxyribonucleotides biosynthesis from CTP
Organism: Undaria pinnatifida
7 reactions and 45 genes.

1. CDPREDUCT-RXN
   CDP + a reduced thioredoxin -> dCDP + an oxidized thioredoxin + H2O  (cytosol)
   Genes: (UNPIN0025CG0280) or (UNPIN0037CG0160) or (UNPIN1254CG0010) or (UNPIN0001CG0560) or (UNPIN0658CG0020 and UNPIN0668CG0030) or (UNPIN0675CG0070) or (UNPIN0658CG0020 and UNPIN0668CG0030 and UNPIN0032CG0410) or (UNPIN0032CG0410) or (UNPIN1489CG0030) or (UNPIN0675CG0070 and UNPIN1254CG0010) or (UNPIN0039CG0040) or (UNPIN0032CG0280) or (UNPIN1489CG0030 and UNPIN1254CG0010 and UNPIN0032CG0280 and UNPIN0025CG0280 and UNPIN0675CG0070) or (UNPIN2265CG0010)

2. ATP:nucleoside-diphosphate phosphatransferase (DCDPKIN-RXN)
   ATP + dCDP -> ADP + dCTP  (cytosol)
   Genes: (UNPIN1599CG0050) or (UNPIN1254CG0010) or (UNPIN0007CG0140) or (UNPIN0497CG0040 and UNPIN2367CG0020) or (UNPIN0188CG0270) or (UNPIN0098CG0240) or (UNPIN0675CG0070) or (UNPIN0001CG0490) or (UNPIN0043CG0060) or (UNPIN0025CG0280) or (UNPIN0006CG0570) or (UNPIN0029CG0330) or (UNPIN1489CG0030) or (UNPIN0188CG0270 and UNPIN0007CG0140) or (UNPIN0675CG0070 and UNPIN1254CG0010) or (UNPIN0002CG0710) or (UNPIN0848CG0030 and UNPIN0159CG0240) or (UNPIN1489CG0030 and UNPIN1254CG0010 and UNPIN0032CG0280 and UNPIN0025CG0280 and UNPIN0675CG0070) or (UNPIN0006CG0570 and UNPIN0497CG0040 and UNPIN2367CG0020) or (UNPIN2265CG0010) or (UNPIN1599CG0040)

3. nucleoside-diphosphatase (RXN-14187)
   dCDP + H2O -> dCMP + phosphate + H+  (cytosol)
   Genes: (UNPIN0559CG0040) or (UNPIN0181CG0100) or (UNPIN0655CG0040) or (UNPIN0131CG0150) or (UNPIN3479CG0030 and UNPIN0295CG0040 and UNPIN3479CG0020) or (UNPIN0020CG0750)

4. dCMP aminohydrolase (DCMP-DEAMINASE-RXN)
   H+ + dCMP + H2O -> ammonium + dUMP  (cytosol)
   Genes: (UNPIN0156CG0180) or (UNPIN0253CG0140) or (UNPIN0039CG0150) or (UNPIN0039CG0140 and UNPIN0039CG0150) or (UNPIN0039CG0140)

5. 5,10-Methylenetetrahydrofolate:dUMP C-methyltransferase (THYMIDYLATESYN-RXN)
   a 5,10-methylenetetrahydrofolate + dUMP -> dTMP + a 7,8-dihydrofolate  (cytosol)
   Genes: (UNPIN0043CG0430) or (UNPIN0419CG0040) or (UNPIN0166CG0090) or (UNPIN0056CG0280) or (UNPIN0704CG0040)

6. ATP:dTMP phosphotransferase (DTMPKI-RXN)
   ATP + dTMP -> ADP + dTDP  (cytosol)
   Genes: (UNPIN1331CG0090) or (UNPIN0186CG0030)

7. ATP:nucleoside-diphosphate phosphatransferase (DTDPKIN-RXN)
   ATP + dTDP -> dTTP + ADP  (cytosol)
   Genes: (UNPIN0497CG0040 and UNPIN2367CG0020) or (UNPIN0006CG0570) or (UNPIN0188CG0270 and UNPIN0007CG0140) or (UNPIN0098CG0240) or (UNPIN1489CG0030 and UNPIN1254CG0010 and UNPIN0032CG0280 and UNPIN0025CG0280 and UNPIN0675CG0070) or (UNPIN0043CG0060) or (UNPIN0001CG0490) or (UNPIN0006CG0570 and UNPIN0497CG0040 and UNPIN2367CG0020) or (UNPIN0025CG0280) or (UNPIN1599CG0050) or (UNPIN0675CG0070) or (UNPIN1254CG0010) or (UNPIN0007CG0140) or (UNPIN0188CG0270) or (UNPIN0029CG0330) or (UNPIN1489CG0030) or (UNPIN0675CG0070 and UNPIN1254CG0010) or (UNPIN0002CG0710) or (UNPIN0848CG0030 and UNPIN0159CG0240) or (UNPIN2265CG0010) or (UNPIN1599CG0040)

Genes: UNPIN0025CG0280, UNPIN0037CG0160, UNPIN1254CG0010, UNPIN0001CG0560, UNPIN0658CG0020, UNPIN0668CG0030, UNPIN0675CG0070, UNPIN0032CG0410, UNPIN1489CG0030, UNPIN0039CG0040, UNPIN0032CG0280, UNPIN2265CG0010, UNPIN1599CG0050, UNPIN0007CG0140, UNPIN0497CG0040, UNPIN2367CG0020, UNPIN0188CG0270, UNPIN0098CG0240, UNPIN0001CG0490, UNPIN0043CG0060, UNPIN0006CG0570, UNPIN0029CG0330, UNPIN0002CG0710, UNPIN0848CG0030, UNPIN0159CG0240, UNPIN1599CG0040, UNPIN0156CG0180, UNPIN0253CG0140, UNPIN0039CG0150, UNPIN0039CG0140, UNPIN1331CG0090, UNPIN0186CG0030, UNPIN0559CG0040, UNPIN0181CG0100, UNPIN0655CG0040, UNPIN0131CG0150, UNPIN3479CG0030, UNPIN0295CG0040, UNPIN3479CG0020, UNPIN0020CG0750, UNPIN0043CG0430, UNPIN0419CG0040, UNPIN0166CG0090, UNPIN0056CG0280, UNPIN0704CG0040